Asparagine biosynthesis in Ethanoligenens harbinense YUAN-3

Genome GCF_000178115.2 (Clostridia); 1 of 2 orthologous groups present.

- AsnB, Asparagine synthetase B (glutamine-hydrolyzing) (COG0367; EC 6.3.5.4): ETHHA_RS05810 (WP_041687239.1, 613 aa)
Not found in this genome: AsnA (COG2502)
